Protoheme biosynthesis in Zancudomyces culisetae

Class: Porphyrin-containing compound metabolism. Proteins placed by automatic annotation (unreviewed entries).

Sub-pathway: protoheme from protoporphyrin-IX
Step 1 of 1: protoporphyrin ferrochelatase (EC 4.98.1.1). Genes: AX774_g190 (A0A1R1PZ99)
  heme b + 2 H(+) = protoporphyrin IX + Fe(2+) [RHEA:22584]
